Organism: Actinobaculum suis. Proteins placed by automatic annotation (unreviewed entries).

Sub-pathway: L-seryl-tRNA(Sec) from L-serine and tRNA(Sec)
Step 1 of 1: serine--tRNA ligase (EC 6.1.1.11). Genes: serS (SAMN05421878_10854, A0A1G7CRR2)
  tRNA(Sec) + L-serine + ATP = L-seryl-tRNA(Sec) + AMP + diphosphate + H(+) [RHEA:42580]
  tRNA(Ser) + L-serine + ATP = L-seryl-tRNA(Ser) + AMP + diphosphate + H(+) [RHEA:12292]

Pathway: selenocysteinyl-tRNA(Sec) biosynthesis (aminoacyl-trna biosynthesis) in Actinobaculum suis.
